L-histidine degradation into L-glutamate in Neotabrizicola shimadae

Class: Amino-acid degradation. Proteins placed by automatic annotation (unreviewed entries).

Sub-pathway: N-formimidoyl-L-glutamate from L-histidine
Step 1 of 3: histidine ammonia-lyase (EC 4.3.1.3). Genes: hutH (JO391_07265, A0A8G0ZTV3)
  L-histidine = trans-urocanate + NH4(+) [RHEA:21232]
Step 2 of 3: urocanate hydratase (EC 4.2.1.49). Genes: hutU (JO391_07270, A0A8G0ZW89)
  4-imidazolone-5-propanoate = trans-urocanate + H2O [RHEA:13101]
Step 3 of 3: imidazolonepropionase (EC 3.5.2.7). Genes: hutI (JO391_07260, A0A8G0ZYL5)
  4-imidazolone-5-propanoate + H2O = N-formimidoyl-L-glutamate [RHEA:23660]
